L-histidine biosynthesis in Oxalicibacterium flavum

Class: Amino-acid biosynthesis. Proteins placed by automatic annotation (unreviewed entries).

Sub-pathway: L-histidine from 5-phospho-alpha-D-ribose 1-diphosphate
Step 1 of 9: ATP phosphoribosyltransferase (EC 2.4.2.17). Genes: hisG (GCM10007205_13830, A0A8J2XX57)
  1-(5-phospho-beta-D-ribosyl)-ATP + diphosphate = 5-phospho-alpha-D-ribose 1-diphosphate + ATP [RHEA:18473]
Step 2 of 9: phosphoribosyl-ATP diphosphatase (EC 3.6.1.31). Genes: hisE (GCM10007205_13910, A0A8J2UKK0)
  1-(5-phospho-beta-D-ribosyl)-ATP + H2O = 1-(5-phospho-beta-D-ribosyl)-5'-AMP + diphosphate + H(+) [RHEA:22828]
Step 3 of 9: phosphoribosyl-AMP cyclohydrolase (EC 3.5.4.19); phosphoribosyl-ATP diphosphatase (EC 3.6.1.31). Genes: hisI (GCM10007205_13900, A0A8J2UMJ1)
  1-(5-phospho-beta-D-ribosyl)-5'-AMP + H2O = 1-(5-phospho-beta-D-ribosyl)-5-[(5-phospho-beta-D-ribosylamino)methylideneamino]imidazole-4-carboxamide [RHEA:20049]
  1-(5-phospho-beta-D-ribosyl)-ATP + H2O = 1-(5-phospho-beta-D-ribosyl)-5'-AMP + diphosphate + H(+) [RHEA:22828]
Step 4 of 9: 1-(5-phosphoribosyl)-5-[(5-phosphoribosylamino)methylideneamino]imidazole-4-carboxamide isomerase (EC 5.3.1.16). Genes: hisA (GCM10007205_13880, A0A8J2ULB0)
  1-(5-phospho-beta-D-ribosyl)-5-[(5-phospho-beta-D-ribosylamino)methylideneamino]imidazole-4-carboxamide = 5-[(5-phospho-1-deoxy-D-ribulos-1-ylimino)methylamino]-1-(5-phospho-beta-D-ribosyl)imidazole-4-carboxamide [RHEA:15469]
Step 5 of 9: imidazole glycerol-phosphate synthase (EC 4.3.2.10). Genes: hisF (GCM10007205_13890, A0A8J2XV06)
  5-[(5-phospho-1-deoxy-D-ribulos-1-ylimino)methylamino]-1-(5-phospho-beta-D-ribosyl)imidazole-4-carboxamide + L-glutamine = D-erythro-1-(imidazol-4-yl)glycerol 3-phosphate + 5-amino-1-(5-phospho-beta-D-ribosyl)imidazole-4-carboxamide + L-glutamate + H(+) [RHEA:24793]
Step 5 of 9: imidazole glycerol-phosphate synthase (EC 4.3.2.10); glutaminase (EC 3.5.1.2). Genes: hisH (GCM10007205_13870, A0A8J2UPN1)
  5-[(5-phospho-1-deoxy-D-ribulos-1-ylimino)methylamino]-1-(5-phospho-beta-D-ribosyl)imidazole-4-carboxamide + L-glutamine = D-erythro-1-(imidazol-4-yl)glycerol 3-phosphate + 5-amino-1-(5-phospho-beta-D-ribosyl)imidazole-4-carboxamide + L-glutamate + H(+) [RHEA:24793]
  L-glutamine + H2O = L-glutamate + NH4(+) [RHEA:15889]
Step 6 of 9: imidazoleglycerol-phosphate dehydratase (EC 4.2.1.19). Genes: hisB (GCM10007205_13860, A0A8J2UQ89)
  D-erythro-1-(imidazol-4-yl)glycerol 3-phosphate = 3-(imidazol-4-yl)-2-oxopropyl phosphate + H2O [RHEA:11040]
Step 7 of 9: histidinol-phosphate transaminase (EC 2.6.1.9). Genes: hisC2 (GCM10007205_02910, A0A8J2UNH4), hisC1 (GCM10007205_29340, A0A8J2XVQ7)
  L-histidinol phosphate + 2-oxoglutarate = 3-(imidazol-4-yl)-2-oxopropyl phosphate + L-glutamate [RHEA:23744]
Step 9 of 9: histidinol dehydrogenase (EC 1.1.1.23). Genes: hisD (GCM10007205_13840, A0A8J2XXZ3)
  L-histidinol + 2 NAD(+) + H2O = L-histidine + 2 NADH + 3 H(+) [RHEA:20641]

Not placed at a step:
Other members. Genes: hisZ (GCM10007205_11800, A0A8J2UM83)
